One subsystem of EMBL GEMs Reichenbachiella faecimaris DSM 26133, a genome-scale metabolic model of Reichenbachiella faecimaris DSM 26133: 8 reactions and 12 genes.
The model file names no subsystems; reactions are grouped by the subsystem or pathway that their identifiers have in BiGG, VMH, KEGG or MetaCyc, so a group may be only a fragment of its pathway.

reaction | equation | compartment | EC | gene rule | PMID
Alanine racemase | L-Alanine ⇌ D-Alanine | cytosol | 5.1.1.1 | WP_084372343.1 | -
D-Amino acid dehydrogenase | D-Alanine + FAD + H2O → FADH2 + Ammonium + Pyruvate | cytosol | 1.4.99.1 | WP_084372681.1 | -
L-alanine transaminase | 2-Oxoglutarate + L-Alanine ⇌ L-Glutamate + Pyruvate | cytosol | 2.6.1.2 | WP_084370600.1 | -
Aspartate transaminase | 2-Oxoglutarate + L-Aspartate ⇌ L-Glutamate + Oxaloacetate | cytosol | 2.6.1.1 | WP_084370600.1 or WP_084370680.1 or WP_084371109.1 or WP_084371962.1 or WP_084372945.1 or WP_084373687.1 or WP_084374095.1 | -
E L-alanine-alpha-keto acid aminotransferase | L-Alanine + Oxaloacetate ⇌ L-Aspartate + Pyruvate | cytosol | 2.6.1.12 | WP_084374095.1 | -
Asparagine synthase (glutamine-hydrolysing) | L-Aspartate + ATP + L-Glutamine + H2O → AMP + L-Asparagine + L-Glutamate + H+ + Diphosphate | cytosol | 6.3.5.4 | WP_084372661.1 | -
L-asparaginase | L-Asparagine + H2O → L-Aspartate + Ammonium | cytosol | 3.5.1.38 | WP_084371944.1 or WP_084372595.1 | -
L-asparaginase | L-Asparagine + H2O → L-Aspartate + Ammonium | periplasm | 3.5.1.38 | WP_084371944.1 | -

Subsystem: Alanine and Aspartate Metabolism